A KEGG organism pathway
Organism: Lolium rigidum (rigid ryegrass) (Eukaryotes > Plants > Monocots > Grass family)
Genes are placed on KEGG's reference pathway by orthology. The organism may not use every step.

Reactions:
1-Methylxanthine => 1-Methyluric acid. 1-Methylxanthine + H2O + Oxygen <=> 1-Methyluric acid + Hydrogen peroxide (R07942, EC 1.17.3.2). Catalysed by xanthine dehydrogenase/oxidase: 124695835, 124703440.
1,3,7-Trimethyluric acid => 3,6,8-Trimethylallantoin. 1,3,7-Trimethyluric acid + Oxygen + 2 H2O <=> 3,6,8-Trimethylallantoin + CO2 + Hydrogen peroxide (R07981, EC 1.7.3.3). Catalysed by urate oxidase: 124661048, 124661191.
1,7-Dimethylxanthine => 1,7-Dimethyluric acid. 1,7-Dimethylxanthine + Oxygen + H2O <=> 1,7-Dimethyluric acid + Hydrogen peroxide (R07977, EC 1.17.3.2). Catalysed by xanthine dehydrogenase/oxidase: 124695835, 124703440.
Theobromine => 3,7-Dimethyluric acid. Theobromine + H2O + Oxygen <=> 3,7-Dimethyluric acid + Hydrogen peroxide (R07978, EC 1.17.3.2). Catalysed by xanthine dehydrogenase/oxidase: 124695835, 124703440.
7-Methylxanthine => 7-Methyluric acid. 7-Methylxanthine + Oxygen + H2O <=> 7-Methyluric acid + Hydrogen peroxide (R07979, EC 1.17.3.2). Catalysed by xanthine dehydrogenase/oxidase: 124695835, 124703440.

This pathway is Caffeine metabolism - Lolium rigidum (rigid ryegrass).
KEGG pathway lrd00232
Class: Metabolism > Biosynthesis of other secondary metabolites
